Organism: Homo sapiens
Category: Metabolic

Reactions among these elements
1. Malonyl-CoA => Acetyl-CoA + Carbon dioxide; enzyme: Malonyl-CoA decarboxylase, mitochondrial (MLYCD)
2. Acetyl-CoA + L-Carnitine <=> L-Acetylcarnitine + Coenzyme A; enzyme: Carnitine O-acetyltransferase (CRAT)
3. L-Acetylcarnitine + L-Carnitine => Acetyl-CoA + Coenzyme A; enzyme: Carnitine O-acetyltransferase (CRAT)
4. Acetyl-CoA => Malonyl-CoA; enzyme: Acetyl-CoA carboxylase 1 (ACACA)

Proteins
Carnitine O-palmitoyltransferase 1, liver isoform (CPT1A, P50416); Long-chain fatty acid transport protein 1 (SLC27A1, Q6PCB7); Mitochondrial carnitine/acylcarnitine carrier protein (SLC25A20, O43772); Long-chain-fatty-acid--CoA ligase 1 (ACSL1, P33121); Acetyl-CoA carboxylase 1 (ACACA, Q13085); Malonyl-CoA decarboxylase, mitochondrial (MLYCD, O95822); Carnitine O-palmitoyltransferase 2, mitochondrial (CPT2, P23786); Carnitine O-acetyltransferase (CRAT, P43155); Transporter

Genes in the diagram
SLC22A5

Compounds and other labels in the diagram
Acetyl-CoA; Adenosine monophosphate; Adenosine triphosphate; Biotin; Carbon dioxide; Coenzyme A; Fatty Acids; L-Acetylcarnitine; L-Carnitine; Magnesium; Malonyl-CoA; Manganese; Pyrophosphate

Summary
Henicosanoylcarnitine is an acylcarnitine. The general role of acylcarnitines is to transport acyl-groups, organic acids and fatty acids, from the cytoplasm into the mitochondria so that they can be broken down to produce energy. As part of this process, henicosanoic acid is first transported into the cell via the long-chain fatty acid transport protein 1 (FATP1). Once inside the cell it undergoes a reaction to form an acyl-CoA derivative called henicosanoyl-CoA. This reaction is facilitated by the long-chain fatty-acid CoA ligase 1 protein, which adds a CoA moiety to appropriate acyl groups. Many acyl-CoA groups will then further react with other zwitterionic compounds such as carnitine (to form acylcarnitines) and amino acids (to form acyl amides). The carnitine needed to form acylcarnitines inside the cell is transported into the cell by the organic cation/carnitine transporter 2. In forming an acylcarnitine derivative, henicosanoyl-CoA reacts with L-carnitine to form henicosanoylcarnitine. This reaction is catalyzed by carnitine O-palmitoyltransferase. This enzyme resides in the mitochondrial outer membrane. While this reaction takes place, the henicosanoylcarnitine is moved into the mitochondrial intermembrane space. Following the reaction, the newly synthesized acylcarnitine is transported into the mitochondrial matrix by a mitochondrial carnitine/acylcarnitine carrier protein found in the mitochondrial inner membrane. Once in the matrix, henicosanoylcarnitine can react with the carnitine O-palmitoyltransferase 2 enzyme found in the mitochondrial inner membrane to once again form henicosanoyl-CoA and L-carnitine. Henicosanoyl-CoA then enters into the mitochondrial beta-oxidation pathway to form aceytl-CoA. Acetyl-CoA can go on to enter the TCA cycle, or it can react with L-carnitine to form L-acetylcarnitine in a reaction catalyzed by Carnitine O-acetyltransferase. This reaction can occur in both directions, and L-acetylcarnitine and CoA can react to form acetyl-CoA and L-carnitine in certain circumstances. Finally, acetyl-CoA in the cytosol can be catalyzed by acetyl-CoA carboxylase 1 to form malonyl-CoA, which inhibits the action of carnitine O-palmitoyltransferase 1, thereby preventing henicosanoylcarnitine from forming and thereby preventing it from being transported into the mitochondria.

References
PMID 1607358, PMID 8584017, PMID 14702039, PMID 12189492, PMID 7892212

Pathway: Acylcarnitine Henicosanoylcarnitine (SMP0124388, PW125844)